Organism: Marinobacterium marinum. Proteins placed by automatic annotation (unreviewed entries).

Member: glycerol-3-phosphate dehydrogenase [NAD(P)(+)] (EC 1.1.1.94); glycerol-3-phosphate dehydrogenase (NAD(+)) (EC 1.1.1.8). Genes: gpsA (H1S06_05985, A0A7W2ACA0)
  sn-glycerol 3-phosphate + NAD(+) = dihydroxyacetone phosphate + NADH + H(+) [RHEA:11092]
  sn-glycerol 3-phosphate + NADP(+) = dihydroxyacetone phosphate + NADPH + H(+) [RHEA:11096]

Pathway: glycerophospholipid metabolism (membrane lipid metabolism) in Marinobacterium marinum.
